Organism: Trifolium pratense
Source: MapMan bin assignment (PLAZA 5.0)

Genes assigned to this bin (2):
- TPR.G18647
- TPR.G9763

MapMan bin: RNA processing > organelle machinery > post-transcriptional gene expression regulation > mitochondrial transcript stability factor (MTSF1)
Identifier: 16.11.5.7
Parent bin: RNA processing > organelle machinery > post-transcriptional gene expression regulation
